# Pantothenate and CoA biosynthesis - Staphylococcus lugdunensis HKU09-01
KEGG pathway slg00770
Organism: Staphylococcus lugdunensis HKU09-01 (Prokaryotes > Bacteria > Bacilli > Staphylococcus)
Projected from a reference pathway through KEGG orthologs, so not all of it need apply to this organism.
Class: Metabolism > Metabolism of cofactors and vitamins

Coenzyme A biosynthesis, pantothenate => CoA (module M00120, complete in this genome):
(1) Pantothenate => D-4'-Phosphopantothenate. ATP + Pantothenate <=> ADP + D-4'-Phosphopantothenate (R03018, EC 2.7.1.33). Catalysed by type II pantothenate kinase: SLGD_00894.
(2) D-4'-Phosphopantothenate => (R)-4'-Phosphopantothenoyl-L-cysteine. CTP + D-4'-Phosphopantothenate + L-Cysteine <=> CMP + Diphosphate + (R)-4'-Phosphopantothenoyl-L-cysteine (R04231, EC 6.3.2.5). Catalysed by phosphopantothenoylcysteine decarboxylase / phosphopantothenate---cysteine ligase: SLGD_01693.
(3) (R)-4'-Phosphopantothenoyl-L-cysteine => Pantetheine 4'-phosphate. (R)-4'-Phosphopantothenoyl-L-cysteine <=> Pantetheine 4'-phosphate + CO2 (R03269, EC 4.1.1.36). Catalysed by phosphopantothenoylcysteine decarboxylase / phosphopantothenate---cysteine ligase: SLGD_01693.
(4) Pantetheine 4'-phosphate <=> Dephospho-CoA. ATP + Pantetheine 4'-phosphate <=> Diphosphate + Dephospho-CoA (R03035, EC 2.7.7.3). Catalysed by pantetheine-phosphate adenylyltransferase: SLGD_01749.
(5) Dephospho-CoA => CoA. ATP + Dephospho-CoA <=> ADP + CoA (R00130, EC 2.7.1.24). Catalysed by dephospho-CoA kinase: SLGD_01240.

Further reactions:
* 2-Dehydropantoate <=> (R)-Pantoate. (R)-Pantoate + NADP+ <=> 2-Dehydropantoate + NADPH + H+ (R02472, EC 1.1.1.169). Catalysed by 2-dehydropantoate 2-reductase: SLGD_00081, SLGD_00110, SLGD_00560.
* L-Valine <=> 3-Methyl-2-oxobutanoic acid. L-Valine + 2-Oxoglutarate <=> 3-Methyl-2-oxobutanoic acid + L-Glutamate (R01214, EC 2.6.1.42). Catalysed by branched-chain amino acid aminotransferase: SLGD_02332.
* 3-Aminopropanal => beta-Alanine. 3-Aminopropanal + NAD+ + H2O <=> beta-Alanine + NADH + H+ (R00904, EC 1.2.1.3). Catalysed by aldehyde dehydrogenase (NAD+): SLGD_00479, SLGD_00902.
* CoA + Apo-[acyl-carrier protein] => Acyl-carrier protein + Adenosine 3',5'-bisphosphate. CoA + Apo-[acyl-carrier protein] <=> Adenosine 3',5'-bisphosphate + Acyl-carrier protein (R01625, EC 2.7.8.7, 2.7.8.-). Catalysed by holo-[acyl-carrier protein] synthase: SLGD_00945; 4'-phosphopantetheinyl transferase: SLGD_00037, SLGD_00821, SLGD_01931.
* Pyruvate => (S)-2-Acetolactate. (S)-2-Acetolactate + CO2 <=> 2 Pyruvate (R00226, EC 2.2.1.6). Catalysed by acetolactate synthase I/II/III large subunit: SLGD_00399, SLGD_00968; acetolactate synthase I/III small subunit: SLGD_00967.
* (S)-2-Acetolactate => (R)-2,3-Dihydroxy-3-methylbutanoate. (R)-2,3-Dihydroxy-3-methylbutanoate + NADP+ <=> (S)-2-Acetolactate + NADPH + H+ (R04439, EC 1.1.1.86). Catalysed by ketol-acid reductoisomerase: SLGD_00966.
* (R)-2,3-Dihydroxy-3-methylbutanoate => 3-Methyl-2-oxobutanoic acid. (R)-2,3-Dihydroxy-3-methylbutanoate <=> 3-Methyl-2-oxobutanoic acid + H2O (R04441, EC 4.2.1.9). Catalysed by dihydroxy-acid dehydratase: SLGD_00969.
* Pantetheine => Pantetheine 4'-phosphate. ATP + Pantetheine <=> ADP + Pantetheine 4'-phosphate (R02971, EC 2.7.1.33). Catalysed by type II pantothenate kinase: SLGD_00894.
* N-((R)-Pantothenoyl)-L-cysteine => (R)-4'-Phosphopantothenoyl-L-cysteine. ATP + N-((R)-Pantothenoyl)-L-cysteine <=> ADP + (R)-4'-Phosphopantothenoyl-L-cysteine (R04391, EC 2.7.1.33). Catalysed by type II pantothenate kinase: SLGD_00894.

Compounds on the reference map, across all species:
CoA; Pyruvate; L-Aspartate; Adenosine 3',5'-bisphosphate; L-Cysteine; beta-Alanine; Uracil; 3-Methyl-2-oxobutanoic acid; L-Valine; Acyl-carrier protein; 5,6-Dihydrouracil; (R)-Pantoate; Spermine; Pantetheine; Pantothenate; Dephospho-CoA; 2-Dehydropantoate; (R)-4-Dehydropantoate; (R)-3,3-Dimethylmalate; Pantetheine 4'-phosphate; 3-Ureidopropionate; D-4'-Phosphopantothenate; Apo-[acyl-carrier protein]; N-((R)-Pantothenoyl)-L-cysteine; (R)-2,3-Dihydroxy-3-methylbutanoate; (R)-4'-Phosphopantothenoyl-L-cysteine; 3-Aminopropanal; Pantothenol; (S)-2-Acetolactate; (R)-4-Phosphopantoate

Modules complete in this genome:
* Valine/isoleucine biosynthesis, pyruvate => valine / 2-oxobutanoate => isoleucine (M00019)
* Coenzyme A biosynthesis, pantothenate => CoA (M00120)

Related pathways:
* Glycolysis / Gluconeogenesis; Pyrimidine metabolism; Alanine, aspartate and glutamate metabolism; Cysteine and methionine metabolism; Arginine and proline metabolism; beta-Alanine metabolism; Propanoate metabolism
